L-threonine biosynthesis in Paracoccus salipaludis

Class: Amino-acid biosynthesis. Proteins placed by automatic annotation (unreviewed entries).

Sub-pathway: L-threonine from L-aspartate
Step 1 of 5: aspartate kinase (EC 2.7.2.4). Genes: CK240_01280 (A0A2A2GP47)
  L-aspartate + ATP = 4-phospho-L-aspartate + ADP [RHEA:23776]
Step 2 of 5: aspartate-semialdehyde dehydrogenase (EC 1.2.1.11). Genes: asd (CK240_10895, A0A2A2GJC8)
  L-aspartate 4-semialdehyde + phosphate + NADP(+) = 4-phospho-L-aspartate + NADPH + H(+) [RHEA:24284]
Step 5 of 5: threonine synthase (EC 4.2.3.1). Genes: CK240_09830 (A0A2A2GJI8)
  O-phospho-L-homoserine + H2O = L-threonine + phosphate [RHEA:10840]

Not placed at a step:
Other members. Genes: CK240_05705 (A0A2A2GKU2)
